Starch and sucrose metabolism - Symbiopectobacterium purcellii
KEGG pathway sym00500
Organism: Symbiopectobacterium purcellii (Prokaryotes > Bacteria > Enterobacteria > Symbiopectobacterium)
Derived from the reference map by orthology, which does not show that the pathway is active here.
Class: Metabolism > Carbohydrate metabolism

[Glycogen degradation, glycogen => glucose-6P (module M00855, complete in this genome)]
1. Starch => D-Glucose 1-phosphate. Starch + Orthophosphate <=> Amylose + D-Glucose 1-phosphate (R02111, EC 2.4.1.1). Catalysed by glycogen phosphorylase: glgP (K6K13_21905); 4-alpha-glucanotransferase: malQ (K6K13_21765); glycogen debranching enzyme: glgX (K6K13_21920).
2. D-Glucose 1-phosphate <=> D-Glucose 6-phosphate (R08639, EC 5.4.2.2). Catalysed by phosphoglucomutase: pgm (K6K13_06335).

[Further reactions]
* Amylose <=> Starch (R02110, EC 2.4.1.18). Catalysed by 1,4-alpha-glucan branching enzyme: glgB (K6K13_21925).
* D-Glucose 1-phosphate => UDP-glucose. UTP + D-Glucose 1-phosphate <=> Diphosphate + UDP-glucose (R00289, EC 2.7.7.9). Catalysed by UTP--glucose-1-phosphate uridylyltransferase: galU (K6K13_10360), K6K13_06820.
* D-Glucose 6-phosphate <=> D-Fructose 6-phosphate (R00771, EC 5.3.1.9). Catalysed by glucose-6-phosphate isomerase: pgi (K6K13_04940).
* alpha,alpha'-Trehalose 6-phosphate => D-Glucose + D-Glucose 6-phosphate. H2O + alpha,alpha'-Trehalose 6-phosphate <=> D-Glucose + D-Glucose 6-phosphate (R00837, EC 3.2.1.122, 3.2.1.93). Catalysed by trehalose-6-phosphate hydrolase: treC (K6K13_13935); maltose-6'-phosphate glucosidase: K6K13_15260.
* alpha,alpha-Trehalose => alpha,alpha'-Trehalose 6-phosphate. alpha,alpha-Trehalose + Protein N(pi)-phospho-L-histidine <=> alpha,alpha'-Trehalose 6-phosphate + Protein histidine (R02780, EC 2.7.1.201). Catalysed by sugar PTS system EIIA component: crr (K6K13_04340); trehalose PTS system EIIBC or EIIBCA component: treB (K6K13_13925).
* Cellobiose => D-Glucose. Cellobiose + H2O <=> 2 D-Glucose (R00306, EC 3.2.1.21). Catalysed by beta-glucosidase: bglX (K6K13_07900).
* Cellobiose => 6-Phospho-beta-D-glucosyl-(1,4)-D-glucose. Protein N(pi)-phospho-L-histidine + Cellobiose <=> Protein histidine + 6-Phospho-beta-D-glucosyl-(1,4)-D-glucose (R11172, EC 2.7.1.205). Catalysed by cellobiose PTS system EIIA component: K6K13_17465, K6K13_19720; cellobiose PTS system EIIB component: K6K13_17450; cellobiose PTS system EIIC component: K6K13_17460.
* 6-Phospho-beta-D-glucosyl-(1,4)-D-glucose => D-Glucose 6-phosphate + D-Glucose. 6-Phospho-beta-D-glucosyl-(1,4)-D-glucose + H2O <=> D-Glucose + D-Glucose 6-phosphate (R00839, EC 3.2.1.86). Catalysed by 6-phospho-beta-glucosidase: ascB (K6K13_08770), K6K13_22130, K6K13_04035, K6K13_05130, K6K13_17455.
* Cellodextrin => Cellobiose + D-Glucose. Cellodextrin + (n-2) H2O <=> (n-2) D-Glucose + Cellobiose (R02887, EC 3.2.1.21). Catalysed by beta-glucosidase: bglX.
* Maltose => D-Glucose. Maltose + H2O <=> 2 D-Glucose (R00028, EC 3.2.1.20). Catalysed by alpha-glucosidase: K6K13_06910.
* Maltose => Maltose 6'-phosphate. Protein N(pi)-phospho-L-histidine + Maltose <=> Protein histidine + Maltose 6'-phosphate (R04111, EC 2.7.1.208). Catalysed by sugar PTS system EIIA component: crr; maltose/glucose PTS system EIICB component: K6K13_15255.
* Maltose 6'-phosphate => D-Glucose + D-Glucose 6-phosphate. H2O + Maltose 6'-phosphate <=> D-Glucose + D-Glucose 6-phosphate (R00838, EC 3.2.1.122). Catalysed by maltose-6'-phosphate glucosidase: K6K13_15260.
* Maltose => D-Glucose + Amylose. Amylose + n D-Glucose <=> n Maltose (R05196, EC 2.4.1.25). Catalysed by 4-alpha-glucanotransferase: malQ.
* Sucrose => D-Glucose + D-Fructose. Sucrose + H2O <=> D-Fructose + D-Glucose (R00801, EC 3.2.1.20, 3.2.1.26). Catalysed by alpha-glucosidase: K6K13_06910; beta-fructofuranosidase: K6K13_17260.
* D-Fructose => D-Fructose 6-phosphate. ATP + D-Fructose <=> ADP + D-Fructose 6-phosphate (R00760, EC 2.7.1.4). Catalysed by fructokinase: mak (K6K13_18585).
* Sucrose 6-phosphate => D-Fructose + D-Glucose 6-phosphate. Sucrose 6-phosphate + H2O <=> D-Fructose + D-Glucose 6-phosphate (R03921, EC 3.2.1.26). Catalysed by beta-fructofuranosidase: K6K13_17260.
* beta-D-Glucoside => D-Glucose. beta-D-Glucoside + H2O <=> D-Glucose + ROH (R03527, EC 3.2.1.21). Catalysed by beta-glucosidase: bglX.

[Modules complete in this genome]
* Glycogen degradation, glycogen => glucose-6P (M00855)
